A KEGG organism pathway
Organism: Corticium candelabrum (Eukaryotes > Animals > other Metazoa > Poriferans)
Genes are placed on KEGG's reference pathway by orthology. The organism may not use every step.
Only part of this genome's gene assignments is listed here.

## Reactions
- Tamoxifen (INN) => Tamoxifen N-oxide. Tamoxifen + Oxygen + NADPH + H+ <=> Tamoxifen N-oxide + NADP+ + H2O (R08266, EC 1.14.13.8). Catalysed by dimethylaniline monooxygenase (N-oxide forming) / hypotaurine monooxygenase: 134192199.
- Aldophosphamide => 4-Glutathionyl cyclophosphamide. Aldophosphamide + Glutathione <=> 4-Glutathionyl cyclophosphamide + H2O (R08280, EC 2.5.1.18). Catalysed by glutathione S-transferase kappa 1: 134182446.
- Aldophosphamide => Alcophosphamide. Aldophosphamide + NADH + H+ <=> Alcophosphamide + NAD+ (R08281, EC 1.1.1.1). Catalysed by S-(hydroxymethyl)glutathione dehydrogenase / alcohol dehydrogenase: 134176617.
- 2-Phenyl-1,3-propanediol monocarbamate => 3-Carbamoyl-2-phenylpropionaldehyde. 2-Phenyl-1,3-propanediol monocarbamate + NAD+ <=> 3-Carbamoyl-2-phenylpropionaldehyde + NADH + H+ (R08306, EC 1.1.1.1). Catalysed by S-(hydroxymethyl)glutathione dehydrogenase / alcohol dehydrogenase: 134176617.
- 4-Hydroxy-5-phenyltetrahydro-1,3-oxazin-2-one => 5-Phenyl-1,3-oxazinane-2,4-dione. 4-Hydroxy-5-phenyltetrahydro-1,3-oxazin-2-one + NAD+ <=> 5-Phenyl-1,3-oxazinane-2,4-dione + NADH + H+ (R08310, EC 1.1.1.1). Catalysed by S-(hydroxymethyl)glutathione dehydrogenase / alcohol dehydrogenase: 134176617.
- Didemethylcitalopram => Citalopram aldehyde. Didemethylcitalopram + H2O + Oxygen <=> Citalopram aldehyde + Ammonia + Hydrogen peroxide (R08348, EC 1.4.3.4). Catalysed by monoamine oxidase: 134183871.
- Demethylcitalopram => Citalopram aldehyde. Demethylcitalopram + Oxygen + H2O <=> Citalopram aldehyde + Methylamine + Hydrogen peroxide (R08347, EC 1.4.3.4). Catalysed by monoamine oxidase: 134183871.
- Citalopram (USP/INN) => Citalopram aldehyde. Citalopram + Oxygen + H2O <=> Citalopram aldehyde + Dimethylamine + Hydrogen peroxide (R08346, EC 1.4.3.4). Catalysed by monoamine oxidase: 134183871.

The pathway described above: Drug metabolism - cytochrome P450 - Corticium candelabrum
KEGG pathway cclm00982
Class: Metabolism > Xenobiotics biodegradation and metabolism
